Protein neddylation in Eleutherodactylus coqui

Class: Protein modification. Proteins placed by automatic annotation (unreviewed entries).

Other members. Genes: GDO78_003502 (A0A8J6ESI5), GDO78_009471 (A0A8J6FA64)
